Organism: Amborella trichopoda
Source: MapMan bin assignment (PLAZA 5.0)

Genes assigned to this bin (1):
- ATR0681G287

MapMan bin: Photosynthesis > photophosphorylation > chlororespiration > NADH dehydrogenase-like (NDH) complex > assembly and maintenance > assembly factor (CRR6)
Identifier: 1.1.8.1.6.5
Parent bin: Photosynthesis > photophosphorylation > chlororespiration > NADH dehydrogenase-like (NDH) complex > assembly and maintenance
